Organism: Lotus japonicus
Source: MapMan bin assignment (MapMan store resource 543)

Genes assigned to this bin (1):
- lotjagi4g1v0150700_lc

MapMan bin: Photosynthesis > photophosphorylation > photosystem I > assembly and maintenance > assembly factor (Y3IP1)
Identifier: 1.1.4.3.6
Parent bin: Photosynthesis > photophosphorylation > photosystem I > assembly and maintenance
